L-arginine biosynthesis in Ancylobacter pratisalsi

Class: Amino-acid biosynthesis. Proteins placed by automatic annotation (unreviewed entries).

Sub-pathway: N(2)-acetyl-L-ornithine from L-glutamate
Step 1 of 4: amino-acid N-acetyltransferase (EC 2.3.1.1); glutamate N-acetyltransferase (EC 2.3.1.35). Genes: argJ (G3A50_05645, A0A6P1YIW1)
  L-glutamate + acetyl-CoA = N-acetyl-L-glutamate + CoA + H(+) [RHEA:24292]
  N(2)-acetyl-L-ornithine + L-glutamate = N-acetyl-L-glutamate + L-ornithine [RHEA:15349]
Step 2 of 4: acetylglutamate kinase (EC 2.7.2.8). Genes: argB (G3A50_08955, A0A6P1YKG0)
  N-acetyl-L-glutamate + ATP = N-acetyl-L-glutamyl 5-phosphate + ADP [RHEA:14629]
Step 3 of 4: N-acetyl-gamma-glutamyl-phosphate reductase (EC 1.2.1.38). Genes: argC (G3A50_01135, A0A6P1YGN9)
  N-acetyl-L-glutamate 5-semialdehyde + phosphate + NADP(+) = N-acetyl-L-glutamyl 5-phosphate + NADPH + H(+) [RHEA:21588]
Step 4 of 4: acetylornithine transaminase (EC 2.6.1.11). Genes: argD (G3A50_12510, A0A6P1YNE6)
  N(2)-acetyl-L-ornithine + 2-oxoglutarate = N-acetyl-L-glutamate 5-semialdehyde + L-glutamate [RHEA:18049]

Sub-pathway: carbamoyl phosphate from bicarbonate
Step 1 of 1: carbamoyl-phosphate synthase (glutamine-hydrolyzing) (EC 6.3.5.5). Genes: carA (G3A50_01925, A0A6P1YHN4)
  hydrogencarbonate + L-glutamine + 2 ATP + H2O = carbamoyl phosphate + L-glutamate + 2 ADP + phosphate + 2 H(+) [RHEA:18633]
  L-glutamine + H2O = L-glutamate + NH4(+) [RHEA:15889]
Step 1 of 1: carbamoyl-phosphate synthase (glutamine-hydrolyzing) (EC 6.3.5.5); carbamoyl-phosphate synthase (ammonia) (EC 6.3.4.16). Genes: carB (G3A50_01930, A0A6P1YIR5)
  hydrogencarbonate + L-glutamine + 2 ATP + H2O = carbamoyl phosphate + L-glutamate + 2 ADP + phosphate + 2 H(+) [RHEA:18633]
  hydrogencarbonate + NH4(+) + 2 ATP = carbamoyl phosphate + 2 ADP + phosphate + 2 H(+) [RHEA:18029]

Sub-pathway: L-arginine from L-ornithine and carbamoyl phosphate
Step 2 of 3: argininosuccinate synthase (EC 6.3.4.5). Genes: argG (G3A50_14765, A0A6P1YRZ8)
  L-citrulline + L-aspartate + ATP = 2-(N(omega)-L-arginino)succinate + AMP + diphosphate + H(+) [RHEA:10932]
Step 3 of 3: argininosuccinate lyase (EC 4.3.2.1). Genes: argH (G3A50_10410, A0A6P1YM94)
  2-(N(omega)-L-arginino)succinate = fumarate + L-arginine [RHEA:24020]
